# Histidine metabolism - Carlito syrichta (Philippine tarsier)
KEGG pathway csyr00340
Organism: Carlito syrichta (Philippine tarsier) (Eukaryotes > Animals > Mammals > Primates)
The steps and any description are KEGG's general ones. This genome's genes are matched to them by orthology.
Class: Metabolism > Amino acid metabolism

Histidine degradation, histidine => N-formiminoglutamate => glutamate (module M00045, complete in this genome)
(1) L-Histidine => Urocanate. L-Histidine <=> Urocanate + Ammonia (R01168, EC 4.3.1.3). Catalysed by histidine ammonia-lyase: HAL (103251971).
(2) Urocanate => 4-Imidazolone-5-propanoate. 4-Imidazolone-5-propanoate <=> Urocanate + H2O (R02914, EC 4.2.1.49). Catalysed by urocanate hydratase: UROC1 (103274203).
(3) 4-Imidazolone-5-propanoate => N-Formimino-L-glutamate. 4-Imidazolone-5-propanoate + H2O <=> N-Formimino-L-glutamate (R02288, EC 3.5.2.7). Catalysed by imidazolonepropionase: AMDHD1 (103251972).
(4) N-Formimino-L-glutamate => N-Formyl-L-glutamate. Reaction R02286. No gene is listed for this step.
(5) N-Formyl-L-glutamate => L-Glutamate. Reaction R00525. No gene is listed for this step.
- Alternative to steps 4-5: N-Formimino-L-glutamate <=> L-Glutamate. 5-Formiminotetrahydrofolate + L-Glutamate <=> Tetrahydrofolate + N-Formimino-L-glutamate (R02287, EC 2.1.2.5). Catalysed by glutamate formiminotransferase / formiminotetrahydrofolate cyclodeaminase: FTCD (103257840).

Further reactions
- beta-Alanyl-N(pi)-methyl-L-histidine => N(pi)-Methyl-L-histidine. beta-Alanyl-N(pi)-methyl-L-histidine + H2O <=> beta-Alanine + N(pi)-Methyl-L-histidine (R03288, EC 3.4.13.20). Catalysed by beta-Ala-His dipeptidase: CNDP1 (103276518).
- Imidazole-4-acetaldehyde => Imidazole-4-acetate. Imidazole-4-acetaldehyde + NAD+ + H2O <=> Imidazole-4-acetate + NADH + H+ (R04065, EC 1.2.1.3). Catalysed by aldehyde dehydrogenase (NAD+): ALDH1B1 (103254300), ALDH3A2 (103264894), 103272785; aldehyde dehydrogenase family 9 member A1: ALDH9A1 (103273649); aldehyde dehydrogenase family 7 member A1: ALDH7A1 (103274598).
- N-Formyl-L-aspartate => L-Aspartate. N-Formyl-L-aspartate + H2O <=> Formate + L-Aspartate (R00526, EC 3.5.1.15). Catalysed by aspartoacylase: ASPA (103250733).
- Carnosine => L-Histidine. Carnosine + H2O <=> beta-Alanine + L-Histidine (R01166, EC 3.4.13.18, 3.4.13.20). Catalysed by beta-Ala-His dipeptidase: CNDP1; cytosolic nonspecific dipeptidase: CNDP2 (103276517).
- Histamine => Imidazole-4-acetaldehyde. Histamine + Oxygen + H2O <=> Imidazole-4-acetaldehyde + Ammonia + Hydrogen peroxide (R02150, EC 1.4.3.22). Catalysed by diamine oxidase: AOC1 (103249599).
- Histamine => N-Methylhistamine. S-Adenosyl-L-methionine + Histamine <=> S-Adenosyl-L-homocysteine + N-Methylhistamine (R02155, EC 2.1.1.8). Catalysed by histamine N-methyltransferase: HNMT (103276269).
- N-Methylhistamine => Methylimidazole acetaldehyde. N-Methylhistamine + H2O + Oxygen <=> Methylimidazole acetaldehyde + Ammonia + Hydrogen peroxide (R04674, EC 1.4.3.22, 1.4.3.4). Catalysed by monoamine oxidase: MAOB (103256085), MAOA (103256090); diamine oxidase: AOC1.
- Methylimidazole acetaldehyde => Methylimidazoleacetic acid. Methylimidazole acetaldehyde + NAD+ + H2O <=> Methylimidazoleacetic acid + NADH + H+ (R04996, EC 1.2.1.5). Catalysed by aldehyde dehydrogenase (NAD(P)+): ALDH3A1 (103264895), 103276530.
- Carnosine => beta-Alanyl-N(pi)-methyl-L-histidine. S-Adenosyl-L-methionine + Carnosine <=> S-Adenosyl-L-homocysteine + beta-Alanyl-N(pi)-methyl-L-histidine (R02144, EC 2.1.1.22). Catalysed by carnosine N-methyltransferase: CARNMT1 (103276910).

Compounds on the reference map, across all species
L-Glutamate; 2-Oxoglutarate; L-Aspartate; 5-Phospho-alpha-D-ribose 1-diphosphate; L-Histidine; Carnosine; Histamine; N-Formimino-L-glutamate; Urocanate; L-Histidinol; N-Formyl-L-aspartate; N-Formyl-L-glutamate; L-Histidinol phosphate; N(pi)-Methyl-L-histidine; beta-Alanyl-N(pi)-methyl-L-histidine; 3-(Imidazol-4-yl)-2-oxopropyl phosphate; L-Histidinal; 1-(5-Phospho-D-ribosyl)-ATP; Phosphoribosyl-AMP; Imidazole-4-acetate; Imidazol-5-yl-pyruvate; N-Formimino-L-aspartate; 4-Imidazolone-5-propanoate; 1-(5-Phosphoribosyl)imidazole-4-acetate; D-erythro-1-(Imidazol-4-yl)glycerol 3-phosphate; 1-(5'-Phosphoribosyl)-5-amino-4-imidazolecarboxamide; 5-(5-Phospho-D-ribosylaminoformimino)-1-(5-phosphoribosyl)-imidazole-4-carboxamide; N-(5'-Phospho-D-1'-ribulosylformimino)-5-amino-1-(5''-phospho-D-ribosyl)-4-imidazolecarboxamide; N-Methylhistamine; Imidazole-4-acetaldehyde; (1-Ribosylimidazole)-4-acetate; 4-Imidazolone-5-acetate; 4-(beta-Acetylaminoethyl)imidazole; Hydantoin-5-propionate; Imidazole lactate; Ergothioneine; Thiourocanic acid; 4-Oxoglutaramate; Hercynine; Methylimidazole acetaldehyde; Methylimidazoleacetic acid; N-Carbamyl-L-glutamate; Isoglutamine; Formylisoglutamine; Dihydrourocanate; S-(Hercyn-2-yl)-L-cysteine S-oxide; gamma-L-Glutamyl-S-(hercyn-2-yl)-L-cysteine S-oxide

Modules complete in this genome
- Histidine degradation, histidine => N-formiminoglutamate => glutamate (M00045)

Related pathways
- Pentose phosphate pathway; Purine metabolism; Alanine, aspartate and glutamate metabolism
